Organism: Viridibacillus arenosi FSL R5-213. Proteins placed by automatic annotation (unreviewed entries).

Sub-pathway: S-adenosylmethioninamine from S-adenosyl-L-methionine
Step 1 of 1: adenosylmethionine decarboxylase (EC 4.1.1.50). Genes: speH (C176_07502, W4F3D0)
  S-adenosyl-L-methionine + H(+) = S-adenosyl 3-(methylsulfanyl)propylamine + CO2 [RHEA:15981]

Pathway: S-adenosylmethioninamine biosynthesis (amine and polyamine biosynthesis) in Viridibacillus arenosi FSL R5-213.
